Pathway: Glyoxylate and dicarboxylate metabolism - Encephalitozoon cuniculi
KEGG pathway ecu00630
Organism: Encephalitozoon cuniculi (Eukaryotes > Fungi > Fungi incertae sedis > Microsporidia)
Derived from the reference map by orthology, which does not show that the pathway is active here.
Class: Metabolism > Carbohydrate metabolism

Reactions:
Glycine => L-Serine. 5,10-Methylenetetrahydrofolate + Glycine + H2O <=> Tetrahydrofolate + L-Serine (R00945, EC 2.1.2.1). Catalysed by glycine hydroxymethyltransferase: ECU01_0190, ECU01_1420.
Acetate => Acetyl-CoA. ATP + Acetate + CoA <=> AMP + Diphosphate + Acetyl-CoA (R00235, EC 6.2.1.1). Catalysed by acetyl-CoA synthetase: ECU05_0310.
